Organism: Digitaria exilis
Source: MapMan bin assignment (PLAZA 5.0)

Genes assigned to this bin (2):
- Dexi4A01G0009180
- Dexi4B01G0009530

MapMan bin: Cell cycle organisation > germline development > gamete fusion > gamete fusion factor (DMP8-9)
Identifier: 13.7.2.2
Parent bin: Cell cycle organisation > germline development > gamete fusion
